THY1
Organism: Gallus gallus
Protein name: Thy-1 membrane glycoprotein

Ligands in cell-cell communication lists:
1. ITGB3: listed by ConnectomeDB2025; inferred from the human pair; PMID 29212879